A KEGG organism pathway
Organism: Flagellatimonas centrodinii (Prokaryotes > Bacteria > other Gammaproteobacteria > Flagellatimonas)
Derived from the reference map by orthology, which does not show that the pathway is active here.

[Interactions and regulation (reference wiring, genes placed by orthology)]
- Orthophosphate is linked to phoR (relation type not given).
- phoR activates phoB by phosphorylation.
- Magnesium cation is linked to JN531_011880 [phoQ] (relation type not given).
- JN531_011880 [phoQ] activates JN531_011885 [phoP] by phosphorylation.
- Polymyxin B is linked to JN531_011880 [phoQ] (relation type not given).
- csrA induces expression of JN531_015885 [barA].
- JN531_015885 [barA] activates uvrY by phosphorylation.
- Copper is linked to JN531_004070 [cusS] (relation type not given).
- JN531_004070 [cusS] activates JN531_004075 [cusR] by phosphorylation.
- JN531_004075 [cusR] induces expression of JN531_016355 [cusB] and JN531_016360 [cusA].
- Zinc cation/Lead is linked to JN531_002920 [zraS] (relation type not given).
- Nitrogen is linked to glnL (relation type not given).
- glnL activates ntrC by phosphorylation.
- ntrC induces expression of glnA.
- JN531_009345 [pilS] activates the complex of JN531_009340 [pilR] + rpoN/JN531_009250 [rpoN] by phosphorylation.
- The complex of JN531_000870 [pilJ] + JN531_010395 [chpA] + JN531_010390 [pilI] activates JN531_010385 [pilG] and JN531_000865 [pilH] by phosphorylation.
- The complex of JN531_011100 [cheA]/JN531_011205 [cheA] + JN531_011240 [mcp] + JN531_011115 [cheW]/JN531_011210 [cheW] activates cheY/JN531_011200 [cheY], JN531_011235 [cheB] and JN531_011270 [cheV] by phosphorylation.
- JN531_011235 [cheB] inhibits JN531_011240 [mcp] by demethylation.
- JN531_011225 [cheR] activates JN531_011240 [mcp] by methylation.
- JN531_008535 [algZ] activates JN531_008540 [algR] by phosphorylation.

[Genes]
- phoR (JN531_015535): phosphate regulon sensor histidine kinase PhoR [K07636; EC 2.7.13.3]
- phoB (JN531_015540): phosphate regulon transcriptional regulator PhoB [K07657]
- JN531_006955: alkaline phosphatase D family protein [K01113; EC 3.1.3.1]
- JN531_006960: alkaline phosphatase D family protein [K01113; EC 3.1.3.1]
- JN531_015720: alkaline phosphatase D family protein [K01113; EC 3.1.3.1]
- JN531_011760: phosphate ABC transporter substrate-binding protein PstS family protein [K02040]
- JN531_011880: ATP-binding protein [K07637; EC 2.7.13.3]
- JN531_011885: response regulator transcription factor [K07660]
- JN531_010345: DegQ family serine endoprotease [K04771; EC 3.4.21.107]
- JN531_015935: trypsin-like peptidase domain-containing protein [K04771; EC 3.4.21.107]
- JN531_004070: Cu(+)/Ag(+) sensor histidine kinase [K07644; EC 2.7.13.3]
- JN531_004075: heavy metal response regulator transcription factor [K07665]
- JN531_016355: efflux RND transporter periplasmic adaptor subunit [K07798]
- JN531_016360: CusA/CzcA family heavy metal efflux RND transporter [K07787]
- JN531_010890: flagellin [K02406]
- JN531_011105: flagellar motor protein [K02556]
- JN531_002395: COX15/CtaA family protein [K02259; EC 1.17.99.9]
- dnaA (JN531_006125): chromosomal replication initiator protein DnaA [K02313]
- JN531_006630: CoA ester lyase [K01644; EC 4.1.3.34]
- JN531_008535: histidine kinase [K08082; EC 2.7.13.3]
- JN531_008540: LytTR family DNA-binding domain-containing protein [K08083]
- JN531_015885: ATP-binding protein [K07678; EC 2.7.13.3]
- uvrY (JN531_014385): UvrY/SirA/GacA family response regulator transcription factor [K07689]
- csrA (JN531_003975): carbon storage regulator CsrA [K03563]
- csrA (JN531_010150): carbon storage regulator CsrA [K03563]
- csrA (JN531_012540): carbon storage regulator CsrA [K03563]
- csrA (JN531_016565): carbon storage regulator CsrA [K03563]
- JN531_014605: fatty acid desaturase [K10255; EC 1.14.19.23, 1.14.19.45]
- JN531_016085: spore coat U domain-containing protein [K27078]
- JN531_016070: spore coat U domain-containing protein [K27078]
- JN531_016075: fimbria/pilus periplasmic chaperone [K07346]
- JN531_016080: fimbria/pilus outer membrane usher protein [K07347]
- JN531_009415: Flp family type IVb pilin [K02651]
- cpaB (JN531_002355): Flp pilus assembly protein CpaB [K02279]
- cpaB (JN531_009430): Flp pilus assembly protein CpaB [K02279]
- JN531_002360: pilus assembly protein N-terminal domain-containing protein [K02280]
- JN531_006700: type II and III secretion system protein [K02280]
- JN531_009435: pilus assembly protein N-terminal domain-containing protein [K02280]
- JN531_009440: hypothetical protein [K02282]
- tadA (JN531_002365): Flp pilus assembly complex ATPase component TadA [K02283; EC 7.4.2.8]
- JN531_009445: CpaF family protein [K02283; EC 7.4.2.8]
- JN531_002370: type II secretion system F family protein [K12510]
- JN531_009450: type II secretion system F family protein [K12510]
- JN531_002375: type II secretion system F family protein [K12511]
- JN531_009455: type II secretion system F family protein [K12511]
- JN531_009460: tetratricopeptide repeat protein [K27079]
- JN531_008525: hypothetical protein [K27080]
- glnD (JN531_013515): [protein-PII] uridylyltransferase [K00990; EC 2.7.7.59]
- glnL (JN531_007375): nitrogen regulation protein NR(II) [K07708; EC 2.7.13.3]
- ntrC (JN531_007380): nitrogen regulation protein NR(I) [K07712]
- glnA (JN531_007370): glutamate--ammonia ligase [K01915; EC 6.3.1.2]
- JN531_002920: HAMP domain-containing histidine kinase [K07709; EC 2.7.13.3]
- JN531_000820: acetyl-CoA C-acetyltransferase [K00626; EC 2.3.1.9]
- JN531_005380: acetyl-CoA C-acyltransferase [K00626; EC 2.3.1.9]
- JN531_005410: acetyl-CoA C-acetyltransferase [K00626; EC 2.3.1.9]
- JN531_006675: acetyl-CoA C-acyltransferase family protein [K00626; EC 2.3.1.9]
- JN531_009895: acetyl-CoA C-acyltransferase [K00626; EC 2.3.1.9]
- JN531_010870: acetyl-CoA C-acetyltransferase [K00626; EC 2.3.1.9]
- JN531_013200: acetyl-CoA acetyltransferase [K00626; EC 2.3.1.9]
- dctA (JN531_007545): C4-dicarboxylate transporter DctA [K11103]
- JN531_009345: ATP-binding protein [K02668; EC 2.7.13.3]
- JN531_009340: sigma-54 dependent transcriptional regulator [K02667]
- JN531_009250: RNA polymerase factor sigma-54 [K03092]
- rpoN (JN531_010985): RNA polymerase factor sigma-54 [K03092]
- JN531_011225: chemotaxis protein CheR [K00575; EC 2.1.1.80]
- JN531_011240: methyl-accepting chemotaxis protein [K03406]
- JN531_011115: chemotaxis protein CheW [K03408]
- JN531_011210: chemotaxis protein CheW [K03408]
- JN531_011100: chemotaxis protein CheA [K03407; EC 2.7.13.3]
- JN531_011205: chemotaxis protein CheA [K03407; EC 2.7.13.3]
- cheY (JN531_011090): chemotaxis response regulator CheY [K03413]
- JN531_011200: response regulator [K03413]
- JN531_011235: chemotaxis response regulator protein-glutamate methylesterase [K03412; EC 3.1.1.61, 3.5.1.44]
- JN531_011270: chemotaxis protein [K03415]
- JN531_000870: methyl-accepting chemotaxis protein [K02660]
- JN531_010390: chemotaxis protein CheW [K02659]
- JN531_010395: Hpt domain-containing protein [K06596]
- JN531_010385: response regulator [K02657]
- JN531_000865: response regulator [K02658]
- JN531_010400: chemotaxis protein CheW [K06598]
- JN531_010990: sigma-54 dependent transcriptional regulator [K10941]
- JN531_003630: cyclic nucleotide-binding domain-containing protein [K10914]
- JN531_006875: Crp/Fnr family transcriptional regulator [K10914]
- petA (JN531_009335): ubiquinol-cytochrome c reductase iron-sulfur subunit [K00411; EC 7.1.1.8]
- JN531_009330: cytochrome b N-terminal domain-containing protein [K00412]
- JN531_009325: cytochrome c1 [K00413]
- JN531_009150: c-type cytochrome [K08738]
- JN531_005245: cytochrome ubiquinol oxidase subunit I [K00425; EC 7.1.1.7]
- cydB (JN531_005250): cytochrome d ubiquinol oxidase subunit II [K00426; EC 7.1.1.7]
- JN531_007020: TolC family outer membrane protein [K12340]
- JN531_010940: TolC family outer membrane protein [K12340]
- JN531_015000: TolC family protein [K12340]
- JN531_016550: polysaccharide biosynthesis/export family protein [K01991]
- JN531_009260: low molecular weight phosphotyrosine protein phosphatase [K25307; EC 3.1.3.48]
- JN531_000005: Wzz/FepE/Etk N-terminal domain-containing protein [K16692; EC 2.7.10.3]
- JN531_001210: FecR family protein [K07165]
- JN531_002025: FecR domain-containing protein [K07165]
- JN531_003045: FecR family protein [K07165]
- JN531_004430: FecR domain-containing protein [K07165]
- JN531_004455: FecR domain-containing protein [K07165]
- JN531_005360: FecR domain-containing protein [K07165]
- JN531_006015: FecR domain-containing protein [K07165]
- JN531_006190: FecR domain-containing protein [K07165]
- JN531_006860: FecR domain-containing protein [K07165]
- JN531_007200: FecR domain-containing protein [K07165]
- JN531_007475: FecR domain-containing protein [K07165]
- JN531_010470: FecR domain-containing protein [K07165]
- JN531_016370: FecR domain-containing protein [K07165]
- flgM (JN531_011255): flagellar biosynthesis anti-sigma factor FlgM [K02398]

[Compounds on the reference map, across all species]
Oxygen; Orthophosphate; L-Glutamate; D-Glucose; Manganese; Oxaloacetate; Zinc cation; Succinate; L-Aspartate; L-Glutamine; Copper; Nitrite; D-Glucose 6-phosphate; Fumarate; (S)-Malate; Citrate; Acetoacetate; CO; Potassium cation; Nitrate; Hydrogen; Nickel; Magnesium cation; Ubiquinone; Nitric oxide; L-Noradrenaline; Nitrogen; L-Adrenaline; Menaquinone; L-Fucose; Trimethylamine N-oxide; Bacitracin; Tetrathionate; (3R)-3-Hydroxydodecanoyl-[acyl-carrier protein]; 2-Demethylmenaquinone; Fe-enterobactin; Vancomycin; Lead; Polymyxin B; N-(3-(S)-Hydroxybutyryl)homoserine lactone; 3-Hydroxy-palmitic acid methyl ester; Ramoplanin A2; Colistin sulfate; Fe3+; AI-2; 3',5'-Cyclic diGMP; CAI-1; 12-Methyltetradecanoic acid; cis-11-Methyl-2-dodecenoic acid; AIP-1; CSP; AIP-2; AIP-3; AIP-4; AgrD1 peptide

The pathway described above: Two-component system - Flagellatimonas centrodinii
KEGG pathway fce02020
Class: Environmental Information Processing > Signal transduction

Two-component signal transduction systems enable bacteria to sense, respond, and adapt to changes in their environment or in their intracellular state. Each two-component system consists of a sensor protein-histidine kinase (HK) and a response regulator (RR). In the prototypical two-component pathway, the sensor HK phosphorylates its own conserved His residue in response to a signal(s) in the environment. Subsequently, the phosphoryl group of HK is transferred onto a specific Asp residue on the RR. The activated RR can then effect changes in cellular physiology, often by regulating gene expression. Two-component pathways thus often enable cells to sense and respond to stimuli by inducing changes in transcription.

[Related pathways]
- Oxidative phosphorylation; Peptidoglycan biosynthesis; Nitrogen metabolism; Bacterial chemotaxis; Flagellar assembly; Bacterial secretion system
